# Glycerolipid metabolism - Fusarium keratoplasticum
KEGG pathway fkr00561
Organism: Fusarium keratoplasticum (Eukaryotes > Fungi > Ascomycetes > Sordariomycetes)
Projected from a reference pathway through KEGG orthologs, so not all of it need apply to this organism.
Class: Metabolism > Lipid metabolism

[Triacylglycerol biosynthesis (module M00089, complete in this genome)]
1) sn-Glycerol 3-phosphate => 1-Acyl-sn-glycerol 3-phosphate. sn-Glycerol 3-phosphate + Acyl-CoA <=> 1-Acyl-sn-glycerol 3-phosphate + CoA (R00851, EC 2.3.1.15). Catalysed by glycerol-3-phosphate O-acyltransferase / dihydroxyacetone phosphate acyltransferase: NCS57_00399100.
2) 1-Acyl-sn-glycerol 3-phosphate => Phosphatidate. Phosphatidate + CoA <=> 1-Acyl-sn-glycerol 3-phosphate + Acyl-CoA (R02241, EC 2.3.1.51). Catalysed by lysophosphatidate acyltransferase: NCS57_00639100; lysophospholipid acyltransferase: NCS57_00891500; TAG lipase / steryl ester hydrolase / phospholipase A2 / LPA acyltransferase: NCS57_01101100; 1-acylglycerol-3-phosphate O-acyltransferase: NCS57_01266400.
3) Phosphatidate => 1,2-Diacyl-sn-glycerol. Phosphatidate + H2O <=> 1,2-Diacyl-sn-glycerol + Orthophosphate (R02239, EC 3.1.3.4). Catalysed by phosphatidate phosphatase LPIN: NCS57_00139600; diacylglycerol diphosphate phosphatase / phosphatidate phosphatase: NCS57_00307200.
4) 1,2-Diacyl-sn-glycerol => Triacylglycerol. Triacylglycerol + CoA <=> 1,2-Diacyl-sn-glycerol + Acyl-CoA (R02251, EC 2.3.1.20). Catalysed by diacylglycerol O-acyltransferase 1: NCS57_00634000.

[Acylglycerol degradation (module M00098, complete in this genome)]
1) Triacylglycerol => 1,2-Diacyl-sn-glycerol. Triacylglycerol + H2O <=> 1,2-Diacyl-sn-glycerol + Fatty acid (R02250, EC 3.1.1.3). Catalysed by TAG lipase / steryl ester hydrolase / phospholipase A2 / LPA acyltransferase: NCS57_01101100; TAG lipase / lysophosphatidylethanolamine acyltransferase: NCS57_00097400; lipase ATG15: NCS57_00887700.
2) 1,2-Diacyl-sn-glycerol => 1-Acylglycerol. 1,2-Diacyl-sn-glycerol + H2O <=> 1-Acylglycerol + Fatty acid (R02687, EC 3.1.1.3). Catalysed by TAG lipase / steryl ester hydrolase / phospholipase A2 / LPA acyltransferase: NCS57_01101100; TAG lipase / lysophosphatidylethanolamine acyltransferase: NCS57_00097400; lipase ATG15: NCS57_00887700.
3) 1-Acylglycerol => Glycerol. 1-Acylglycerol + H2O <=> Glycerol + Fatty acid (R01351, EC 3.1.1.23). Catalysed by acylglycerol lipase: NCS57_00863500, NCS57_01247900.

[Further reactions]
  sn-Glycerol 3-phosphate => Glycerol. sn-Glycerol 3-phosphate + H2O <=> Glycerol + Orthophosphate (R00841, EC 3.1.3.21). Catalysed by glycerol-1-phosphatase: NCS57_00591800.
  Glycerol => sn-Glycerol 3-phosphate. ATP + Glycerol <=> ADP + sn-Glycerol 3-phosphate (R00847, EC 2.7.1.30). Catalysed by glycerol kinase: NCS57_00417900, NCS57_00468600.
  1-Acylglycerol => 1,2-Diacyl-sn-glycerol. Acyl-CoA + 1-Acylglycerol <=> CoA + 1,2-Diacyl-sn-glycerol (R03755, EC 2.3.1.22). Catalysed by 2-acylglycerol O-acyltransferase 2: NCS57_00048200.
  Digalactosyl-diacylglycerol => 1,2-Diacyl-3-beta-D-galactosyl-sn-glycerol. Digalactosyl-diacylglycerol + H2O <=> 1,2-Diacyl-3-beta-D-galactosyl-sn-glycerol + D-Galactose (R04470, EC 3.2.1.22). Catalysed by alpha-galactosidase: NCS57_00475400, NCS57_01318200, NCS57_01365700, NCS57_01473400.
  1,2-Diacyl-sn-glycerol => Triacylglycerol. Phospholipid + 1,2-Diacyl-sn-glycerol <=> Lysophospholipid + Triacylglycerol (R05333, EC 2.3.1.158). Catalysed by phospholipid:diacylglycerol acyltransferase: NCS57_00552500.
  1-Acylglycerol => 1,2-Diacyl-sn-glycerol. 2,3-Dehydroacyl-CoA + 1-Acylglycerol <=> CoA + 1,2-Diacyl-sn-glycerol (R03756, EC 2.3.1.22). Catalysed by 2-acylglycerol O-acyltransferase 2: NCS57_00048200.
  Glycerone => Glycerone phosphate. ATP + Glycerone <=> ADP + Glycerone phosphate (R01011, EC 2.7.1.29). Catalysed by triose/dihydroxyacetone kinase / FAD-AMP lyase (cyclizing): NCS57_00476800, NCS57_00906100, NCS57_01141300.
  D-Glyceraldehyde <=> D-Glycerate. D-Glyceraldehyde + NAD+ + H2O <=> D-Glycerate + NADH + H+ (R01752, EC 1.2.1.3). Catalysed by aldehyde dehydrogenase (NAD+): NCS57_00129000, NCS57_00164600, NCS57_00360000, NCS57_00517000, NCS57_00517700, NCS57_00669600, NCS57_00758600, NCS57_00793400, NCS57_00806100, NCS57_00829700, NCS57_00848600, NCS57_00907400, NCS57_01068000, NCS57_01223600, NCS57_01254900, NCS57_01430900, NCS57_01467000, NCS57_01488100.
  D-Glycerate => 3-Phospho-D-glycerate. ATP + D-Glycerate <=> ADP + 3-Phospho-D-glycerate (R01514, EC 2.7.1.31). Catalysed by D-glycerate 3-kinase: NCS57_00172100, NCS57_00276400, NCS57_01215200.
  D-Glycerate => 2-Phospho-D-glycerate. D-Glycerate + ATP <=> 2-Phospho-D-glycerate + ADP (R08572, EC 2.7.1.165). Catalysed by glycerate 2-kinase: NCS57_00905000.
  Glycerol <=> D-Glyceraldehyde. Glycerol + NADP+ <=> D-Glyceraldehyde + NADPH + H+ (R01041, EC 1.1.1.2). Catalysed by alcohol dehydrogenase (NADP+): NCS57_00010900, NCS57_00469300, NCS57_00470700, NCS57_00642900, NCS57_01086900.

[Modules complete in this genome]
  Acylglycerol degradation (M00098)
  Triacylglycerol biosynthesis (M00089)
